NKIRAS2: predicted functional interactions
Reactome functional interaction network. Organism: Homo sapiens.

- NKIRAS2 has a predicted functional interaction (classifier score) with RALGAPA2 (0.88), RALGAPB (0.88).